Organism: Candidatus Korarchaeum cryptofilum OPF8. Proteins placed by automatic annotation (unreviewed entries).

Sub-pathway: L-arginine from L-ornithine and carbamoyl phosphate
Step 1 of 3: ornithine carbamoyltransferase (EC 2.1.3.3). Genes: argF (Kcr_0501, B1L475)
  carbamoyl phosphate + L-ornithine = L-citrulline + phosphate + H(+) [RHEA:19513]
Step 2 of 3: argininosuccinate synthase (EC 6.3.4.5). Genes: argG (Kcr_0164, B1L395)
  L-citrulline + L-aspartate + ATP = 2-(N(omega)-L-arginino)succinate + AMP + diphosphate + H(+) [RHEA:10932]
Step 3 of 3: argininosuccinate lyase (EC 4.3.2.1). Genes: argH (Kcr_0163, B1L394)
  2-(N(omega)-L-arginino)succinate = fumarate + L-arginine [RHEA:24020]

Not placed at a step:
Member: [amino-group carrier protein]-L-2-aminoadipate 6-kinase (EC 2.7.2.17); [amino-group carrier protein]-L-glutamate 6-kinase (EC 2.7.2.19). Genes: lysZ (Kcr_0810, B1L528)
  [amino-group carrier protein]-C-terminal-N-(1,4-dicarboxybutan-1-yl)-L-glutamine + ATP = [amino-group carrier protein]-C-terminal-N-(1-carboxy-5-phosphooxy-5-oxopentan-1-yl)-L-glutamine + ADP [RHEA:41944]
  [amino-group carrier protein]-C-terminal-gamma-(L-glutamyl)-L-glutamate + ATP = [amino-group carrier protein]-C-terminal-gamma-(5-phospho-L-glutamyl)-L-glutamate + ADP [RHEA:52632]
Member: [amino-group carrier protein]-6-phospho-L-2-aminoadipate reductase (EC 1.2.1.103); [amino-group carrier protein]-5-phospho-L-glutamate reductase (EC 1.2.1.106). Genes: lysY (Kcr_0809, B1L527)
  [amino-group carrier protein]-C-terminal-N-(1-carboxy-5-oxopentan-1-yl)-L-glutamine + phosphate + NADP(+) = [amino-group carrier protein]-C-terminal-N-(1-carboxy-5-phosphooxy-5-oxopentan-1-yl)-L-glutamine + NADPH + H(+) [RHEA:41948]
  [amino-group carrier protein]-C-terminal-gamma-(L-glutamyl-5-semialdehyde)-L-glutamate + phosphate + NADP(+) = [amino-group carrier protein]-C-terminal-gamma-(5-phospho-L-glutamyl)-L-glutamate + NADPH + H(+) [RHEA:52668]
Member: [amino group carrier protein]-gamma-(L-lysyl)-L-glutamate aminotransferase (EC 2.6.1.118); [amino-group carrier protein]-gamma-(L-ornithyl)-L-glutamate aminotransferase (EC 2.6.1.124). Genes: lysJ (Kcr_0813, B1L531)
  [amino-group carrier protein]-C-terminal-gamma-(L-lysyl)-L-glutamate + 2-oxoglutarate = [amino-group carrier protein]-C-terminal-N-(1-carboxy-5-oxopentan-1-yl)-L-glutamine + L-glutamate [RHEA:41952]
  [amino-group carrier protein]-C-terminal-gamma-(L-ornithyl)-L-glutamate + 2-oxoglutarate = [amino-group carrier protein]-C-terminal-gamma-(L-glutamyl-5-semialdehyde)-L-glutamate + L-glutamate [RHEA:52672]
Member: [amino group carrier protein]-ornithine hydrolase (EC 3.5.1.132); [amino group carrier protein]-lysine hydrolase (EC 3.5.1.130). Genes: lysK (Kcr_0814, B1L532)
  [amino-group carrier protein]-C-terminal-gamma-(L-ornithyl)-L-glutamate + H2O = [amino-group carrier protein]-C-terminal-L-glutamate + L-ornithine [RHEA:52676]
  [amino-group carrier protein]-C-terminal-gamma-(L-lysyl)-L-glutamate + H2O = [amino-group carrier protein]-C-terminal-L-glutamate + L-lysine [RHEA:48684]

Pathway: L-arginine biosynthesis (amino-acid biosynthesis) in Candidatus Korarchaeum cryptofilum OPF8.
